Pathway: Citrate cycle (TCA cycle) - Vigna unguiculata (cowpea)
KEGG pathway vun00020
Organism: Vigna unguiculata (cowpea) (Eukaryotes > Plants > Eudicots > Pea family)
Genes are placed on KEGG's reference pathway by orthology. The organism may not use every step.
Class: Metabolism > Carbohydrate metabolism

The citrate cycle (TCA cycle, Krebs cycle) is an important aerobic pathway for the final steps of the oxidation of carbohydrates and fatty acids. The cycle starts with acetyl-CoA, the activated form of acetate, derived from glycolysis and pyruvate oxidation for carbohydrates and from beta oxidation of fatty acids. The two-carbon acetyl group in acetyl-CoA is transferred to the four-carbon compound of oxaloacetate to form the six-carbon compound of citrate. In a series of reactions two carbons in citrate are oxidized to CO2 and the reaction pathway supplies NADH for use in the oxidative phosphorylation and other metabolic processes. The pathway also supplies important precursor metabolites including 2-oxoglutarate. At the end of the cycle the remaining four-carbon part is transformed back to oxaloacetate. According to the genome sequence data, many organisms seem to lack genes for the full cycle, but contain genes for specific segments.

## Citrate cycle (TCA cycle, Krebs cycle) (module M00009, complete in this genome)
1. Acetyl-CoA + Oxaloacetate <=> Citrate. Citrate + CoA <=> Acetyl-CoA + H2O + Oxaloacetate (R00351, EC 2.3.3.1). Catalysed by citrate synthase: CSY3 (114188205), ATCS (114192780), 114195544.
2. Citrate <=> Isocitrate. Citrate <=> cis-Aconitate + H2O (R01325, EC 4.2.1.3). Catalysed by aconitate hydratase: 114169481, ACO1 (114172994), 114183593. Then: Isocitrate <=> cis-Aconitate + H2O (R01900, EC 4.2.1.3). Catalysed by aconitate hydratase: 114169481, ACO1, 114183593. Alternatively: Citrate <=> Isocitrate (R01324, EC 4.2.1.3). Catalysed by aconitate hydratase: 114169481, ACO1, 114183593.
3. Isocitrate => 2-Oxoglutarate. Isocitrate + NADP+ <=> Oxalosuccinate + NADPH + H+ (R01899, EC 1.1.1.42). Catalysed by isocitrate dehydrogenase: 114181929, 114194454, 114195221. Then: Oxalosuccinate <=> 2-Oxoglutarate + CO2 (R00268, EC 1.1.1.42). Catalysed by isocitrate dehydrogenase: 114181929, 114194454, 114195221. Alternatively: Isocitrate + NADP+ <=> 2-Oxoglutarate + CO2 + NADPH + H+ (R00267, EC 1.1.1.42). Catalysed by isocitrate dehydrogenase: 114181929, 114194454, 114195221. Alternatively: Isocitrate + NAD+ <=> 2-Oxoglutarate + CO2 + NADH + H+ (R00709, EC 1.1.1.41). Catalysed by isocitrate dehydrogenase (NAD+): 114173960, 114176236, 114192048, 114194462.
4. 2-Oxoglutarate + Enzyme N6-(lipoyl)lysine => [Dihydrolipoyllysine-residue succinyltransferase] S-succinyldihydrolipoyllysine. 2-Oxoglutarate + Thiamin diphosphate <=> 3-Carboxy-1-hydroxypropyl-ThPP + CO2 (R00621, EC 1.2.4.2). Catalysed by 2-oxoglutarate dehydrogenase E1 component: 114185835, 114191772. Then: 3-Carboxy-1-hydroxypropyl-ThPP + Enzyme N6-(lipoyl)lysine <=> [Dihydrolipoyllysine-residue succinyltransferase] S-succinyldihydrolipoyllysine + Thiamin diphosphate (R03316, EC 1.2.4.2). Catalysed by 2-oxoglutarate dehydrogenase E1 component: 114185835, 114191772. Alternatively: 2-Oxoglutarate + Enzyme N6-(lipoyl)lysine <=> [Dihydrolipoyllysine-residue succinyltransferase] S-succinyldihydrolipoyllysine + CO2 (R01700, EC 1.2.4.2). Catalysed by 2-oxoglutarate dehydrogenase E1 component: 114185835, 114191772.
5. [Dihydrolipoyllysine-residue succinyltransferase] S-succinyldihydrolipoyllysine <=> Succinyl-CoA + Enzyme N6-(dihydrolipoyl)lysine. Succinyl-CoA + Enzyme N6-(dihydrolipoyl)lysine <=> CoA + [Dihydrolipoyllysine-residue succinyltransferase] S-succinyldihydrolipoyllysine (R02570, EC 2.3.1.61). Catalysed by 2-oxoglutarate dehydrogenase E2 component (dihydrolipoamide succinyltransferase): 114194355.
6. Enzyme N6-(dihydrolipoyl)lysine <=> Enzyme N6-(lipoyl)lysine. Enzyme N6-(dihydrolipoyl)lysine + NAD+ <=> Enzyme N6-(lipoyl)lysine + NADH + H+ (R07618, EC 1.8.1.4). Catalysed by dihydrolipoyl dehydrogenase: 114175599, FLBR (114177839), 114195929.
7. Succinyl-CoA <=> Succinate. GTP + Succinate + CoA <=> GDP + Orthophosphate + Succinyl-CoA (R00432, EC 6.2.1.4). Catalysed by succinyl-CoA synthetase alpha subunit: 114182752; succinyl-CoA synthetase beta subunit: 114192001. Alternatively: ITP + Succinate + CoA <=> IDP + Orthophosphate + Succinyl-CoA (R00727, EC 6.2.1.4). Catalysed by succinyl-CoA synthetase alpha subunit: 114182752; succinyl-CoA synthetase beta subunit: 114192001.
8. Succinate <=> Fumarate. Quinone + Succinate <=> Hydroquinone + Fumarate (R02164, EC 1.3.5.1). Catalysed by succinate dehydrogenase (ubiquinone) flavoprotein subunit: 114173323, 114176517; succinate dehydrogenase (ubiquinone) iron-sulfur subunit: SDH2-2 (114164367), 114170728; succinate dehydrogenase (ubiquinone) cytochrome b560 subunit: 114168209, 114169953; succinate dehydrogenase (ubiquinone) subunit 4: SDH4 (114164070).
9. Fumarate <=> (S)-Malate. (S)-Malate <=> Fumarate + H2O (R01082, EC 4.2.1.2). Catalysed by fumarate hydratase, class II: 114192469, 114192758.
10. (S)-Malate <=> Oxaloacetate. (S)-Malate + NAD+ <=> Oxaloacetate + NADH + H+ (R00342, EC 1.1.1.37). Catalysed by malate dehydrogenase: 114166484, 114189998; malate dehydrogenase: 114169610, MDH (114175986), 114178814.

## Pyruvate oxidation, pyruvate => acetyl-CoA (module M00307, complete in this genome)
1. Pyruvate + Thiamin diphosphate => 2-(alpha-Hydroxyethyl)thiamine diphosphate. Pyruvate + Thiamin diphosphate <=> 2-(alpha-Hydroxyethyl)thiamine diphosphate + CO2 (R00014, EC 1.2.4.1). Catalysed by pyruvate dehydrogenase E1 component subunit alpha: 114164321, 114166848, 114173848, 114178926; pyruvate dehydrogenase E1 component subunit beta: MAB1 (114185513), 114187346.
2. 2-(alpha-Hydroxyethyl)thiamine diphosphate + Enzyme N6-(lipoyl)lysine <=> [Dihydrolipoyllysine-residue acetyltransferase] S-acetyldihydrolipoyllysine + Thiamin diphosphate (R03270, EC 1.2.4.1). Catalysed by pyruvate dehydrogenase E1 component subunit alpha: 114164321, 114166848, 114173848, 114178926; pyruvate dehydrogenase E1 component subunit beta: MAB1, 114187346.
3. [Dihydrolipoyllysine-residue acetyltransferase] S-acetyldihydrolipoyllysine <=> Acetyl-CoA + Enzyme N6-(dihydrolipoyl)lysine. Acetyl-CoA + Enzyme N6-(dihydrolipoyl)lysine <=> CoA + [Dihydrolipoyllysine-residue acetyltransferase] S-acetyldihydrolipoyllysine (R02569, EC 2.3.1.12). Catalysed by pyruvate dehydrogenase E2 component (dihydrolipoyllysine-residue acetyltransferase): 114165967, 114174524, LTA3 (114191691), LTA2 (114192308), EMB3003 (114192400), 114194883.
- Alternative to steps 1-3: Pyruvate => Acetyl-CoA. Pyruvate + CoA + NAD+ <=> Acetyl-CoA + CO2 + NADH + H+ (R00209, EC 1.2.1.104). Catalysed by pyruvate dehydrogenase E1 component subunit alpha: 114164321, 114166848, 114173848, 114178926; pyruvate dehydrogenase E1 component subunit beta: MAB1, 114187346; dihydrolipoyl dehydrogenase: 114175599, FLBR, 114195929; pyruvate dehydrogenase E2 component (dihydrolipoyllysine-residue acetyltransferase): 114165967, 114174524, LTA3, LTA2, EMB3003, 114194883.
4. Enzyme N6-(dihydrolipoyl)lysine <=> Enzyme N6-(lipoyl)lysine. Reaction R07618 (114175599, FLBR, 114195929), as in step 6 of module M00009.

## Further reactions
- Acetyl-CoA + Oxaloacetate <=> Citrate. ATP + Citrate + CoA <=> ADP + Orthophosphate + Acetyl-CoA + Oxaloacetate (R00352, EC 2.3.3.8). Catalysed by ATP citrate (pro-S)-lyase: 114164049, 114174118, 114175654, 114187468, 114188120, ACLA-3 (114193523).
- Oxaloacetate => Phosphoenolpyruvate. ATP + Oxaloacetate <=> ADP + Phosphoenolpyruvate + CO2 (R00341, EC 4.1.1.49). Catalysed by phosphoenolpyruvate carboxykinase (ATP): 114174245, 114177011.

## Compounds on the reference map, across all species
Pyruvate; Acetyl-CoA; 2-Oxoglutarate; Oxaloacetate; Succinate; Thiamin diphosphate; Phosphoenolpyruvate; Succinyl-CoA; Fumarate; (S)-Malate; Citrate; Isocitrate; cis-Aconitate; 2-(alpha-Hydroxyethyl)thiamine diphosphate; Oxalosuccinate; 3-Carboxy-1-hydroxypropyl-ThPP; Enzyme N6-(lipoyl)lysine; Enzyme N6-(dihydrolipoyl)lysine; [Dihydrolipoyllysine-residue succinyltransferase] S-succinyldihydrolipoyllysine; [Dihydrolipoyllysine-residue acetyltransferase] S-acetyldihydrolipoyllysine

## Modules complete in this genome
- Citrate cycle, first carbon oxidation, oxaloacetate => 2-oxoglutarate (M00010)
- Citrate cycle, second carbon oxidation, 2-oxoglutarate => oxaloacetate (M00011)
- Gluconeogenesis, oxaloacetate => fructose-6P (M00003)
- Citrate cycle (TCA cycle, Krebs cycle) (M00009)
- Pyruvate oxidation, pyruvate => acetyl-CoA (M00307)

## Related pathways
- Glycolysis / Gluconeogenesis; Ascorbate and aldarate metabolism; Fatty acid biosynthesis; Fatty acid elongation; Fatty acid degradation; Oxidative phosphorylation; Arginine biosynthesis; Alanine, aspartate and glutamate metabolism; Valine, leucine and isoleucine degradation; Tyrosine metabolism; D-Amino acid metabolism; Glyoxylate and dicarboxylate metabolism
